# Sphingolipid metabolism - Paenibacillus tritici
KEGG pathway ptri00600
Organism: Paenibacillus tritici (Prokaryotes > Bacteria > Bacilli > Paenibacillus)
The steps and any description are KEGG's general ones. This genome's genes are matched to them by orthology.
Class: Metabolism > Lipid metabolism

## Reactions
* Digalactosylceramide => Galactosylceramide. Digalactosylceramide + H2O <=> Galactosylceramide + D-Galactose (R04019, EC 3.2.1.22). Catalysed by alpha-galactosidase: KDC22_16425; alpha-galactosidase: KDC22_07185, KDC22_09745, KDC22_12190, KDC22_22605.
* Glucosylceramide => N-Acylsphingosine. Glucosylceramide + H2O <=> D-Glucose + N-Acylsphingosine (R01498, EC 3.2.1.45). Catalysed by glucosylceramidase: KDC22_02325, KDC22_22290.
* Lactosylceramide => Glucosylceramide. Lactosylceramide + H2O <=> Glucosylceramide + D-Galactose (R03355, EC 3.2.1.23). Catalysed by beta-galactosidase: KDC22_06970, KDC22_09675, KDC22_11925, KDC22_12685, KDC22_22350, KDC22_28850.
* Gangliotriaosylceramide-II3 sulfate => Lactosylceramide sulfate. Gangliotriaosylceramide-II3 sulfate + H2O <=> Lactosylceramide sulfate + N-Acetyl-D-galactosamine (R12963, EC 3.2.1.52). Catalysed by hexosaminidase: KDC22_04795, KDC22_10415, KDC22_16810, KDC22_22660.
* Globoside => alpha-D-Galactosyl-(1->4)-beta-D-galactosyl-(1->4)-beta-D-glucosyl-(1<->1)-ceramide. alpha-D-Galactosyl-(1->4)-beta-D-galactosyl-(1->4)-beta-D-glucosyl-(1<->1)-ceramide + N-Acetyl-D-galactosamine <=> Globoside + H2O (R04184, EC 3.2.1.52). Catalysed by hexosaminidase: KDC22_04795, KDC22_10415, KDC22_16810, KDC22_22660.
* alpha-D-Galactosyl-(1->4)-beta-D-galactosyl-(1->4)-beta-D-glucosyl-(1<->1)-ceramide => Lactosylceramide. alpha-D-Galactosyl-(1->4)-beta-D-galactosyl-(1->4)-beta-D-glucosyl-(1<->1)-ceramide + H2O <=> D-Galactose + Lactosylceramide (R03618, EC 3.2.1.22). Catalysed by alpha-galactosidase: KDC22_16425; alpha-galactosidase: KDC22_07185, KDC22_09745, KDC22_12190, KDC22_22605.
* N-Acetyl-D-galactosaminyl-(N-acetylneuraminyl)-D-galactosyl-D-glucosylceramide => GM3. N-Acetyl-D-galactosaminyl-(N-acetylneuraminyl)-D-galactosyl-D-glucosylceramide + H2O <=> GM3 + N-Acetyl-D-galactosamine (R04586, EC 3.2.1.52). Catalysed by hexosaminidase: KDC22_04795, KDC22_10415, KDC22_16810, KDC22_22660.
* GA2 => Lactosylceramide. GA2 + H2O <=> Lactosylceramide + N-Acetyl-D-galactosamine (R03492, EC 3.2.1.52). Catalysed by hexosaminidase: KDC22_04795, KDC22_10415, KDC22_16810, KDC22_22660.
* D-Glucosylsphingosine => Sphingosine. D-Glucosylsphingosine + H2O <=> D-Glucose + Sphingosine (R13178, EC 3.2.1.45). Catalysed by glucosylceramidase: KDC22_02325, KDC22_22290.
